Organism: Aspergillus novoparasiticus. Proteins placed by automatic annotation (unreviewed entries).

Other members. Genes: BDV33DRAFT_229083 (A0A5N6E8S6), BDV33DRAFT_208238 (A0A5N6EFC0), BDV33DRAFT_227705 (A0A5N6EFV7), BDV33DRAFT_194538 (A0A5N6EG11), BDV33DRAFT_206677 (A0A5N6EII4), BDV33DRAFT_206528 (A0A5N6EJ24), BDV33DRAFT_200721 (A0A5N6F015), BDV33DRAFT_200443 (A0A5N6F2Q7), BDV33DRAFT_232647 (A0A5N6F4U2), BDV33DRAFT_233434 (A0A5N6F630), BDV33DRAFT_187070 (A0A5N6FA05)

Pathway: xylan degradation (glycan degradation) in Aspergillus novoparasiticus.
